superpathway of fatty acid biosynthesis II (plant)

Organism: Brassica rapa FPsc
Source: Brapa_fpscCyc enzyme list, placed on PMN pathways by enzyme name (computationally predicted pathway/genome database)

Identifier: PWY-5156
Pathway class: Fatty Acid Biosynthesis
Sub-pathways: palmitate biosynthesis II (bacteria and plants); stearate biosynthesis II (bacteria and plants); oleate biosynthesis I (plants); fatty acid biosynthesis initiation I
Evidence in the reference record: computational

Summary (from the reference record of this pathway):
Fatty acid biosynthesis in plants mainly occurs in plastids, although mitochondria are also capable to synthesize fatty acids[PMID 14660674]. The active sites for fatty acid biosynthesis are photosynthetic leaf mesophyll cells, seeds, and oil-accumulating fruits. In plants, the initial condensation of an acetyl group and a malonyl group to give rise to acetoacetyl-ACP is carried out by the condensing enzyme isoform KAS III. The enzyme specifically uses the substrates acetyl-CoA and malonyl-ACP. There is no evidence for the existence, or physiological significance if exists, of a bacterial version of the initial condensation reaction, which utilizes acetyl-ACP and malonyl-ACP[PMID 12624762]. Acetoacetyl-ACP (a beta-ketoacyl-ACP) then enters the elongation cycle, composed of four reactions. One cycle extends the chain length of an acyl-ACP by two carbon units using malonyl-ACP as the carbon donor. The condensing enzyme isoforms KASI and KASII are responsible for elongation steps from C4 to C16, and from C16 to C18, respectively. Unlike their bacterial counterparts, plants KAS I and KAS II do not accept unsaturated acyl-ACP substrates. In most plants, the primary products of the fatty acid elongation cycle are 16:0-ACP and 18:0-ACP. The first double bond is then introduced to 18:0-ACP by delta9 18:0-ACP desaturase, which is ubiquitous to all plants. Additional double bonds are inserted to oleate and palmitate after they are incorporated into lipids (glycolipid desaturation, phospholipid desaturation). Plants also contain very long-chain fatty acids (chain length larger than 18). The additional chain elongation occurs via the very long chain fatty acid biosynthesis pathway (very long chain fatty acid biosynthesis I) located in the ER. Free fatty acids are released from acyl-ACPs and are exported out of plastids.

Reaction steps:
[fatty acid biosynthesis initiation I]
1. acetyl-CoA + a [carboxyl-carrier protein dimer]-N6-carboxybiotinyl-L-lysine => malonyl-CoA + a [biotin carboxyl-carrier-protein dimer]-N6-biotinyl-L-lysine (EC 2.1.3.15; RXN0-5055)
   no enzyme is linked to this step in the database
2. malonyl-CoA + a soluble [acyl-carrier protein] => coenzyme A + a malonyl-[acp] (EC 2.3.1.39; MALONYL-COA-ACP-TRANSACYL-RXN)
   enzyme: [acyl-carrier-protein] S-malonyltransferase, encoded by Brara.D01802, Brara.C01540, Brara.E01301
3. acetyl-CoA + a malonyl-[acp] + H+ => an acetoacetyl-[acp] + coenzyme A + CO2 (EC 2.3.1.180; 2.3.1.180-RXN)
   enzyme: beta-ketoacyl-ACP synthase, encoded by Brara.I01186, Brara.I01442
[palmitate biosynthesis II (bacteria and plants)]
4. an acetoacetyl-[acp] + NADPH + H+ => a (3R)-3-hydroxybutanoyl-[acp] + NADP+ (EC 1.1.1.100; RXN-9514)
   no enzyme is linked to this step in the database
5. a (3R)-3-hydroxybutanoyl-[acp] => H2O + a (2E)-but-2-enoyl-[acp] (EC 4.2.1.59; 4.2.1.58-RXN)
   no enzyme is linked to this step in the database
6. a (2E)-but-2-enoyl-[acp] + NADH + H+ => a butanoyl-[acp] + NAD+ (EC 1.3.1.9; RXN-9657)
   enzyme: crotonyl-[acp] reductase, encoded by Brara.G00458
7. a butanoyl-[acp] + a malonyl-[acp] + H+ => a 3-oxohexanoyl-[acp] + CO2 + a soluble [acyl-carrier protein] (EC 2.3.1.179, 2.3.1.41; RXN-9516)
   no enzyme is linked to this step in the database
8. a 3-oxohexanoyl-[acp] + NADPH + H+ => a (3R)-3-hydroxyhexanoyl-[acp] + NADP+ (EC 1.1.1.100; RXN-9518)
   no enzyme is linked to this step in the database
9. a (3R)-3-hydroxyhexanoyl-[acp] => a (2E)-hex-2-enoyl-[acp] + H2O (EC 4.2.1.59; RXN-9520)
   no enzyme is linked to this step in the database
10. a (2E)-hex-2-enoyl-[acp] + NADH + H+ => a hexanoyl-[acp] + NAD+ (EC 1.3.1.9; RXN-9658)
   enzyme: trans hex-2-enoyl-[acp]-reductase, encoded by Brara.G00458
11. a hexanoyl-[acp] + a malonyl-[acp] + H+ => a 3-oxooctanoyl-[acp] + CO2 + a soluble [acyl-carrier protein] (EC 2.3.1.179, 2.3.1.41; RXN-9523)
   no enzyme is linked to this step in the database
12. a 3-oxooctanoyl-[acp] + NADPH + H+ => a (3R)-3-hydroxyoctanoyl-[acp] + NADP+ (EC 1.1.1.100; RXN-9524)
   no enzyme is linked to this step in the database
13. a (3R)-3-hydroxyoctanoyl-[acp] => a (2E)-oct-2-enoyl-[acp] + H2O (EC 4.2.1.59; 4.2.1.59-RXN)
   no enzyme is linked to this step in the database
14. a (2E)-oct-2-enoyl-[acp] + NADH + H+ => an octanoyl-[acp] + NAD+ (EC 1.3.1.9; RXN-9659)
   enzyme: trans oct-2-enoyl-[acp] reductase, encoded by Brara.G00458
15. an octanoyl-[acp] + a malonyl-[acp] + H+ => a 3-oxodecanoyl-[acp] + CO2 + a soluble [acyl-carrier protein] (EC 2.3.1.179, 2.3.1.41; RXN-9527)
   no enzyme is linked to this step in the database
16. a 3-oxodecanoyl-[acp] + NADPH + H+ => a (3R)-3-hydroxydecanoyl-[acp] + NADP+ (EC 1.1.1.100; RXN-9528)
   no enzyme is linked to this step in the database
17. a (3R)-3-hydroxydecanoyl-[acp] => a (2E)-dec-2-enoyl-[acp] + H2O (EC 4.2.1.59; RXN-9655)
   no enzyme is linked to this step in the database
18. a (2E)-dec-2-enoyl-[acp] + NADH + H+ => a decanoyl-[acp] + NAD+ (EC 1.3.1.9; RXN-9660)
   no enzyme is linked to this step in the database
19. a decanoyl-[acp] + a malonyl-[acp] + H+ => a 3-oxododecanoyl-[acp] + CO2 + a soluble [acyl-carrier protein] (EC 2.3.1.179, 2.3.1.41; RXN-9531)
   no enzyme is linked to this step in the database
20. a 3-oxododecanoyl-[acp] + NADPH + H+ => a (3R)-3-hydroxydodecanoyl-[acp] + NADP+ (EC 1.1.1.100; RXN-9532)
   no enzyme is linked to this step in the database
21. a (3R)-3-hydroxydodecanoyl-[acp] => a (2E)-dodec-2-enoyl-[acp] + H2O (EC 4.2.1.59; RXN-9533)
   no enzyme is linked to this step in the database
22. a (2E)-dodec-2-enoyl-[acp] + NADH + H+ => a dodecanoyl-[acp] + NAD+ (EC 1.3.1.9; RXN-9661)
   enzyme: trans dodec-2-enoyl-[acp] reductase, encoded by Brara.G00458
23. a dodecanoyl-[acp] + a malonyl-[acp] + H+ => a 3-oxotetradecanoyl-[acp] + CO2 + a soluble [acyl-carrier protein] (EC 2.3.1.41, 2.3.1.179; RXN-9535)
   no enzyme is linked to this step in the database
24. a 3-oxotetradecanoyl-[acp] + NADPH + H+ => a (3R)-3-hydroxytetradecanoyl-[acp] + NADP+ (EC 1.1.1.100; RXN-9536)
   no enzyme is linked to this step in the database
25. a (3R)-3-hydroxytetradecanoyl-[acp] => a (2E)-tetradec-2-enoyl-[acp] + H2O (EC 4.2.1.59; RXN-9537)
   no enzyme is linked to this step in the database
26. a (2E)-tetradec-2-enoyl-[acp] + NADH + H+ => a myristoyl-[acp] + NAD+ (EC 1.3.1.9; RXN-9662)
   enzyme: trans tetradec-2-enoyl-[acp] reductase, encoded by Brara.G00458
27. a myristoyl-[acp] + a malonyl-[acp] + H+ => a 3-oxohexadecanoyl-[acp] + CO2 + a soluble [acyl-carrier protein] (EC 2.3.1.179, 2.3.1.41; RXN-9539)
   no enzyme is linked to this step in the database
28. a 3-oxohexadecanoyl-[acp] + NADPH + H+ => a (3R)-3-hydroxyhexadecanoyl-[acp] + NADP+ (EC 1.1.1.100; RXN-9540)
   no enzyme is linked to this step in the database
29. a (3R)-3-hydroxyhexadecanoyl-[acp] => H2O + a (2E)-hexadec-2-enoyl-[acp] (EC 4.2.1.59; 4.2.1.61-RXN)
   no enzyme is linked to this step in the database
30. a (2E)-hexadec-2-enoyl-[acp] + NADH + H+ => a palmitoyl-[acp] + NAD+ (EC 1.3.1.9; RXN-9663)
   enzyme: trans hexadecenoyl-[acp] reductase, encoded by Brara.G00458
31. a palmitoyl-[acp] + H2O => palmitate + a soluble [acyl-carrier protein] + H+ (EC 3.1.2.14; RXN-9549)
   enzyme: palmitoyl-[acyl-carrier-protein] hydrolase, encoded by Brara.B02407, Brara.B02409
32. palmitate + coenzyme A + ATP => palmitoyl-CoA + diphosphate + AMP (EC 6.2.1.3; RXN-9623)
   enzyme: palmitate-CoA ligase, encoded by Brara.I01297, Brara.D02836, Brara.E01703, Brara.C04007, Brara.E00062, Brara.F02856, Brara.G02142, Brara.E03323, Brara.C03135, Brara.B02745, Brara.A01389, Brara.I02551
33. a dodecanoyl-[acp] + H2O => a soluble [acyl-carrier protein] + laurate + H+ (EC 3.1.2.21; 3.1.2.21-RXN)
   no enzyme is linked to this step in the database
   follows step 22
34. laurate + coenzyme A + ATP => lauroyl-CoA + diphosphate + AMP (EC 6.2.1.2, 6.2.1.3; RXN-16393)
   no enzyme is linked to this step in the database
[stearate biosynthesis II (bacteria and plants)]
35. a palmitoyl-[acp] + malonyl-CoA + H+ => a 3-oxooctadecanoyl-[acp] + CO2 + coenzyme A (EC 2.3.1.41; RXN-9632)
   no enzyme is linked to this step in the database
36. a 3-oxooctadecanoyl-[acp] + NADPH + H+ => a (3R)-3-hydroxyoctadecanoyl-[acp] + NADP+ (EC 1.1.1.100; RXN-9633)
   no enzyme is linked to this step in the database
37. a (3R)-3-hydroxyoctadecanoyl-[acp] => a (2E)-octadec-2-enoyl-[acp] + H2O (EC 4.2.1.59; RXN-9634)
   no enzyme is linked to this step in the database
38. a (2E)-octadec-2-enoyl-[acp] + NADH + H+ => a stearoyl-[acp] + NAD+ (EC 1.3.1.9; RXN-9635)
   enzyme: trans-octadec-2-enoyl-[acyl-carrier-protein] reductase, encoded by Brara.G00458
39. a stearoyl-[acp] + H2O => stearate + a soluble [acyl-carrier protein] + H+ (EC 3.1.2.14; RXN-9548)
   no enzyme is linked to this step in the database
40. stearate + coenzyme A + ATP => stearoyl-CoA + AMP + diphosphate (EC 6.2.1.3; RXN-16380)
   no enzyme is linked to this step in the database
[oleate biosynthesis I (plants)]
41. a stearoyl-[acp] + 2 reduced ferredoxin [iron-sulfur] cluster + dioxygen + 2 H+ => an oleoyl-[acp] + 2 oxidized ferredoxin [iron-sulfur] cluster + 2 H2O (EC 1.14.19.2; RXN-7903)
   enzyme: stearoyl-[acyl-carrier-protein] 9-desaturase, encoded by Brara.J01892, Brara.C02219, Brara.C03001, Brara.E00374, Brara.E03575, Brara.A03877, Brara.J01891
42. an oleoyl-[acp] + H2O => a soluble [acyl-carrier protein] + oleate + H+ (EC 3.1.2.14; 3.1.2.14-RXN)
   enzyme: Oleoyl-[acyl-carrier-protein] hydrolase, encoded by Brara.F00531, Brara.I05304, Brara.G00322, Brara.H02869, Brara.C03986, Brara.G00672, Brara.J00818, Brara.D00738
43. oleate + coenzyme A + ATP => oleoyl-CoA + AMP + diphosphate (EC 6.2.1.3; RXN-9644)
   enzyme: acyl-CoA synthetase, encoded by Brara.I01297, Brara.D02836, Brara.E01703, Brara.C04007, Brara.E00062, Brara.F02856, Brara.G02142, Brara.E03323, Brara.C03135, Brara.B02745, Brara.A01389, Brara.I02551

Genes (35): Brara.D01802, Brara.C01540, Brara.E01301, Brara.I01186, Brara.I01442, Brara.G00458, Brara.B02407, Brara.B02409, Brara.I01297, Brara.D02836, Brara.E01703, Brara.C04007, Brara.E00062, Brara.F02856, Brara.G02142, Brara.E03323, Brara.C03135, Brara.B02745, Brara.A01389, Brara.I02551, Brara.J01892, Brara.C02219, Brara.C03001, Brara.E00374, Brara.E03575, Brara.A03877, Brara.J01891, Brara.F00531, Brara.I05304, Brara.G00322, Brara.H02869, Brara.C03986, Brara.G00672, Brara.J00818, Brara.D00738
